A KEGG organism pathway
Organism: Vibrio navarrensis (Prokaryotes > Bacteria > other Gammaproteobacteria > Vibrio)
Derived from the reference map by orthology, which does not show that the pathway is active here.
Only part of this genome's gene assignments is listed here.

Genes
* rplA (IF132_16185): large subunit ribosomal protein L1 [K02863]
* rplJ (IF132_16190): large subunit ribosomal protein L10 [K02864]
* rplK (IF132_16180): large subunit ribosomal protein L11 [K02867]
* rplM (IF132_13005): large subunit ribosomal protein L13 [K02871]
* rplN (IF132_16985): large subunit ribosomal protein L14 [K02874]
* rplO (IF132_17030): large subunit ribosomal protein L15 [K02876]
* rplP (IF132_16970): large subunit ribosomal protein L16 [K02878]
* rplQ (IF132_17065): large subunit ribosomal protein L17 [K02879]
* rplR (IF132_17015): large subunit ribosomal protein L18 [K02881]
* rplS (IF132_18320): large subunit ribosomal protein L19 [K02884]
* rplB (IF132_16950): large subunit ribosomal protein L2 [K02886]
* rplT (IF132_21475): large subunit ribosomal protein L20 [K02887]
* rplU (IF132_13510): large subunit ribosomal protein L21 [K02888]
* rplV (IF132_16960): large subunit ribosomal protein L22 [K02890]
* rplW (IF132_16945): large subunit ribosomal protein L23 [K02892]
* rplX (IF132_16990): large subunit ribosomal protein L24 [K02895]
* rplY (IF132_21130): large subunit ribosomal protein L25 [K02897]
* rpmA (IF132_13505): large subunit ribosomal protein L27 [K02899]
* rpmB (IF132_14195): large subunit ribosomal protein L28 [K02902]
* rpmC (IF132_16975): large subunit ribosomal protein L29 [K02904]
* rplC (IF132_16935): large subunit ribosomal protein L3 [K02906]
* rpmD (IF132_17025): large subunit ribosomal protein L30 [K02907]
* rpmE (IF132_13800): 50S ribosomal protein L31 [K02909]
* rpmF (IF132_20455): large subunit ribosomal protein L32 [K02911]
* rpmG (IF132_14190): large subunit ribosomal protein L33 [K02913]
* rpmH (IF132_15335): large subunit ribosomal protein L34 [K02914]
* rpmI (IF132_21470): large subunit ribosomal protein L35 [K02916]
* rpmJ (IF132_17040): large subunit ribosomal protein L36 [K02919]
* rpmJ (IF132_19175): large subunit ribosomal protein L36 [K02919]
* rplD (IF132_16940): large subunit ribosomal protein L4 [K02926]
* rplE (IF132_16995): large subunit ribosomal protein L5 [K02931]
* rplF (IF132_17010): large subunit ribosomal protein L6 [K02933]
* rplL (IF132_16195): large subunit ribosomal protein L7/L12 [K02935]
* rplI (IF132_13655): large subunit ribosomal protein L9 [K02939]
* rpsA (IF132_20590): small subunit ribosomal protein S1 [K02945]
* rpsJ (IF132_16930): small subunit ribosomal protein S10 [K02946]
* rpsK (IF132_17050): small subunit ribosomal protein S11 [K02948]
* rpsL (IF132_16900): small subunit ribosomal protein S12 [K02950]
* rpsM (IF132_17045): small subunit ribosomal protein S13 [K02952]
* rpsN (IF132_17000): small subunit ribosomal protein S14 [K02954]
* rpsO (IF132_18745): small subunit ribosomal protein S15 [K02956]
* rpsP (IF132_18305): small subunit ribosomal protein S16 [K02959]
* rpsQ (IF132_16980): small subunit ribosomal protein S17 [K02961]
* rpsR (IF132_13660): small subunit ribosomal protein S18 [K02963]
* rpsS (IF132_16955): small subunit ribosomal protein S19 [K02965]
* rpsB (IF132_19235): small subunit ribosomal protein S2 [K02967]
* rpsT (IF132_12580): small subunit ribosomal protein S20 [K02968]
* rpsU (IF132_13145): small subunit ribosomal protein S21 [K02970]
* rpsC (IF132_16965): small subunit ribosomal protein S3 [K02982]
* rpsD (IF132_17055): small subunit ribosomal protein S4 [K02986]
* rpsE (IF132_17020): small subunit ribosomal protein S5 [K02988]
* rpsF (IF132_13665): small subunit ribosomal protein S6 [K02990]
* rpsG (IF132_16905): small subunit ribosomal protein S7 [K02992]
* rpsH (IF132_17005): small subunit ribosomal protein S8 [K02994]
* rpsI (IF132_13000): small subunit ribosomal protein S9 [K02996]

Name of this pathway: Ribosome - Vibrio navarrensis
KEGG pathway vnv03010
Class: Genetic Information Processing > Translation
